Tricarboxylic acid cycle in Zeimonas arvi

Class: Carbohydrate metabolism. Proteins placed by automatic annotation (unreviewed entries).

Sub-pathway: isocitrate from oxaloacetate
Step 1 of 2: citrate synthase (unknown stereospecificity) (EC 2.3.3.16); citrate (Si)-synthase (EC 2.3.3.1). Genes: gltA (FHP08_06385, A0A5C8P252)
  oxaloacetate + acetyl-CoA + H2O = citrate + CoA + H(+) [RHEA:16845]
Step 1 of 2: citrate synthase (unknown stereospecificity) (EC 2.3.3.16); citrate (Si)-synthase (EC 2.3.3.1); 2-methylcitrate synthase (EC 2.3.3.5). Genes: prpC (FHP08_06430, A0A5C8P0V5)
  oxaloacetate + acetyl-CoA + H2O = citrate + CoA + H(+) [RHEA:16845]
  propanoyl-CoA + oxaloacetate + H2O = (2S,3S)-2-methylcitrate + CoA + H(+) [RHEA:23780]
Step 2 of 2: aconitate hydratase (EC 4.2.1.3); 2-methylisocitrate dehydratase (EC 4.2.1.99). Genes: acnA (FHP08_06440, A0A5C8P258)
  citrate = D-threo-isocitrate [RHEA:10336]
  (2S,3R)-3-hydroxybutane-1,2,3-tricarboxylate = 2-methyl-cis-aconitate + H2O [RHEA:17941]

Sub-pathway: succinate from succinyl-CoA (ligase route)
Step 1 of 1: succinate--CoA ligase (ADP-forming) (EC 6.2.1.5); succinate--CoA ligase (GDP-forming) (EC 6.2.1.4). Genes: sucC (FHP08_10000, A0A5C8NZ64), sucD (FHP08_09995, A0A5C8NZ88)
  succinate + ATP + CoA = succinyl-CoA + ADP + phosphate [RHEA:17661]
  GTP + succinate + CoA = succinyl-CoA + GDP + phosphate [RHEA:22120]

Sub-pathway: fumarate from succinate (eukaryal route)
Step 1 of 1: succinate dehydrogenase (EC 1.3.5.1). Genes: FHP08_06400 (A0A5C8P0X1)
  a quinone + succinate = fumarate + a quinol [RHEA:40523]

Sub-pathway: (S)-malate from fumarate
Step 1 of 1: fumarate hydratase (EC 4.2.1.2). Genes: fumC (FHP08_03920, A0A5C8P6P3)
  (S)-malate = fumarate + H2O [RHEA:12460]

Not placed at a step:
Other members. Genes: sdhD (FHP08_06405, A0A5C8P1U4), sdhD (FHP08_07310, A0A5C8P1W3)
